TRNA-queuosine biosynthesis in Vagococcus elongatus

Class: tRNA modification. Proteins placed by automatic annotation (unreviewed entries).

Member: tRNA-guanosine(34) preQ1 transglycosylase (EC 2.4.2.29). Genes: tgt (CBF29_03960, A0A430B131)
  7-aminomethyl-7-carbaguanine + guanosine(34) in tRNA = 7-aminomethyl-7-carbaguanosine(34) in tRNA + guanine [RHEA:24104]
Member: S-adenosylmethionine:tRNA ribosyltransferase-isomerase (EC 2.4.99.17). Genes: queA (CBF29_03965, A0A430B156)
  7-aminomethyl-7-carbaguanosine(34) in tRNA + S-adenosyl-L-methionine = epoxyqueuosine(34) in tRNA + adenine + L-methionine + 2 H(+) [RHEA:32155]
